Chorismate biosynthesis in Kolteria novifilia

Class: Metabolic intermediate biosynthesis. Proteins placed by automatic annotation (unreviewed entries).

Sub-pathway: chorismate from D-erythrose 4-phosphate and phosphoenolpyruvate
Step 2 of 7: 3-dehydroquinate synthase (EC 4.2.3.4). Genes: aroB (Pan216_29420, A0A518B552)
  7-phospho-2-dehydro-3-deoxy-D-arabino-heptonate = 3-dehydroquinate + phosphate [RHEA:21968]
Step 3 of 7: 3-dehydroquinate dehydratase (EC 4.2.1.10); shikimate dehydrogenase (NADP(+)) (EC 1.1.1.25). Genes: aroE (Pan216_53820, A0A518BBZ0)
  3-dehydroquinate = 3-dehydroshikimate + H2O [RHEA:21096]
  shikimate + NADP(+) = 3-dehydroshikimate + NADPH + H(+) [RHEA:17737]
Step 5 of 7: shikimate kinase (EC 2.7.1.71). Genes: aroK (Pan216_53830, A0A518BC67)
  shikimate + ATP = 3-phosphoshikimate + ADP + H(+) [RHEA:13121]
Step 6 of 7: 3-phosphoshikimate 1-carboxyvinyltransferase (EC 2.5.1.19). Genes: aroA (Pan216_47770, A0A518BA86)
  3-phosphoshikimate + phosphoenolpyruvate = 5-O-(1-carboxyvinyl)-3-phosphoshikimate + phosphate [RHEA:21256]
Step 7 of 7: chorismate synthase (EC 4.2.3.5). Genes: aroC (Pan216_54980, A0A518BCC5)
  5-O-(1-carboxyvinyl)-3-phosphoshikimate = chorismate + phosphate [RHEA:21020]
